# Coenzyme metabolism > iron-sulfur cluster assembly machinery > mitochondrial ISC system > transfer phase > scaffold protein (ISC-A)

Organism: Schrenkiella parvula
Source: MapMan bin assignment (PLAZA 5.0)

Genes assigned to this bin (1):
- Sp3g30040

Identifier: 7.11.2.2.1
Parent bin: Coenzyme metabolism > iron-sulfur cluster assembly machinery > mitochondrial ISC system > transfer phase
